Iron-sulfur cluster biosynthesis in Pseudomonas floridensis

Class: Cofactor biosynthesis. Proteins placed by automatic annotation (unreviewed entries).

Member: cysteine desulfurase (EC 2.8.1.7). Genes: iscS (BZK31_11950, A0A1X0N628)
  (sulfur carrier)-H + L-cysteine = (sulfur carrier)-SH + L-alanine [RHEA:43892]
